Carubv10015750m.g targets
Capsella rubella, PlantRegMap

Method: promoter motif matches that lie in conserved elements or pass the FunTFBS conservation filter

Targets with a functional binding site (FunTFBS) (80):
Carubv10000388m.g Carubv10000996m.g Carubv10001175m.g Carubv10002699m.g Carubv10002810m.g Carubv10002961m.g Carubv10003023m.g Carubv10003052m.g Carubv10003117m.g Carubv10004019m.g Carubv10004034m.g Carubv10004049m.g Carubv10004111m.g Carubv10004414m.g Carubv10004441m.g Carubv10004635m.g Carubv10005816m.g Carubv10006526m.g Carubv10006735m.g Carubv10007000m.g Carubv10007140m.g Carubv10007324m.g Carubv10007530m.g Carubv10007540m.g Carubv10008007m.g
Carubv10008251m.g Carubv10008261m.g Carubv10008281m.g Carubv10008738m.g Carubv10008840m.g Carubv10010042m.g Carubv10010083m.g Carubv10011002m.g Carubv10011143m.g Carubv10011149m.g Carubv10011418m.g Carubv10011596m.g Carubv10011612m.g Carubv10011697m.g Carubv10011793m.g Carubv10012632m.g Carubv10013086m.g Carubv10013942m.g Carubv10014364m.g Carubv10014555m.g Carubv10014733m.g Carubv10014735m.g Carubv10014759m.g Carubv10014904m.g Carubv10014915m.g
Carubv10014932m.g Carubv10015128m.g Carubv10015312m.g Carubv10015728m.g Carubv10015978m.g Carubv10016045m.g Carubv10016335m.g Carubv10016640m.g Carubv10016752m.g Carubv10017102m.g Carubv10017648m.g Carubv10020424m.g Carubv10021601m.g Carubv10021682m.g Carubv10022709m.g Carubv10022721m.g Carubv10022865m.g Carubv10022917m.g Carubv10023012m.g Carubv10023728m.g Carubv10023760m.g Carubv10023948m.g Carubv10023972m.g Carubv10024243m.g Carubv10024744m.g
Carubv10024914m.g Carubv10025613m.g Carubv10027138m.g Carubv10027534m.g Carubv10027976m.g

Targets with a motif in a conserved element (435):
Carubv10000013m.g, Carubv10000089m.g, Carubv10000238m.g, Carubv10000445m.g, Carubv10000537m.g, Carubv10000584m.g, Carubv10000590m.g, Carubv10000784m.g, Carubv10000827m.g, Carubv10000882m.g, Carubv10001018m.g, Carubv10001044m.g, Carubv10001130m.g, Carubv10001136m.g, Carubv10001181m.g, Carubv10001193m.g, Carubv10001240m.g, Carubv10001375m.g, Carubv10001485m.g, Carubv10001585m.g, Carubv10001633m.g, Carubv10001647m.g, Carubv10001805m.g, Carubv10001885m.g, Carubv10001963m.g,
Carubv10002125m.g, Carubv10002242m.g, Carubv10002248m.g, Carubv10002303m.g, Carubv10002585m.g, Carubv10002663m.g, Carubv10002686m.g, Carubv10002700m.g, Carubv10002702m.g, Carubv10002737m.g, Carubv10002748m.g, Carubv10002752m.g, Carubv10002835m.g, Carubv10002841m.g, Carubv10002885m.g, Carubv10002989m.g, Carubv10003098m.g, Carubv10003100m.g, Carubv10003128m.g, Carubv10003212m.g, Carubv10003213m.g, Carubv10003278m.g, Carubv10003279m.g, Carubv10003319m.g, Carubv10003337m.g,
Carubv10003378m.g, Carubv10003410m.g, Carubv10003472m.g, Carubv10003499m.g, Carubv10003514m.g, Carubv10003538m.g, Carubv10003591m.g, Carubv10003648m.g, Carubv10003651m.g, Carubv10003692m.g, Carubv10003744m.g, Carubv10003748m.g, Carubv10003769m.g, Carubv10003874m.g, Carubv10003900m.g, Carubv10003920m.g, Carubv10003979m.g, Carubv10003989m.g, Carubv10004081m.g, Carubv10004305m.g, Carubv10004322m.g, Carubv10004407m.g, Carubv10004588m.g, Carubv10004610m.g, Carubv10004669m.g,
Carubv10004693m.g, Carubv10004720m.g, Carubv10004740m.g, Carubv10004834m.g, Carubv10004895m.g, Carubv10004914m.g, Carubv10004954m.g, Carubv10004979m.g, Carubv10005032m.g, Carubv10005063m.g, Carubv10005082m.g, Carubv10005176m.g, Carubv10005189m.g, Carubv10005412m.g, Carubv10005453m.g, Carubv10005466m.g, Carubv10005631m.g, Carubv10005665m.g, Carubv10005927m.g, Carubv10005947m.g, Carubv10005967m.g, Carubv10006065m.g, Carubv10006268m.g, Carubv10006275m.g, Carubv10006285m.g,
Carubv10006299m.g, Carubv10006334m.g, Carubv10006353m.g, Carubv10006451m.g, Carubv10006519m.g, Carubv10006548m.g, Carubv10006552m.g, Carubv10006583m.g, Carubv10006662m.g, Carubv10006774m.g, Carubv10006775m.g, Carubv10006853m.g, Carubv10006881m.g, Carubv10006884m.g, Carubv10006905m.g, Carubv10006951m.g, Carubv10006974m.g, Carubv10007050m.g, Carubv10007118m.g, Carubv10007174m.g, Carubv10007255m.g, Carubv10007309m.g, Carubv10007317m.g, Carubv10007322m.g, Carubv10007323m.g,
Carubv10007368m.g, Carubv10007382m.g, Carubv10007475m.g, Carubv10007496m.g, Carubv10007561m.g, Carubv10007574m.g, Carubv10007650m.g, Carubv10007665m.g, Carubv10007691m.g, Carubv10007849m.g, Carubv10008248m.g, Carubv10008270m.g, Carubv10008399m.g, Carubv10008456m.g, Carubv10008505m.g, Carubv10008620m.g, Carubv10008632m.g, Carubv10008651m.g, Carubv10008683m.g, Carubv10008746m.g, Carubv10008794m.g, Carubv10008834m.g, Carubv10008994m.g, Carubv10009011m.g, Carubv10009108m.g,
Carubv10009182m.g, Carubv10009198m.g, Carubv10009227m.g, Carubv10009255m.g, Carubv10009286m.g, Carubv10009376m.g, Carubv10009382m.g, Carubv10009448m.g, Carubv10009454m.g, Carubv10009464m.g, Carubv10009508m.g, Carubv10009579m.g, Carubv10009603m.g, Carubv10009629m.g, Carubv10009649m.g, Carubv10009667m.g, Carubv10009723m.g, Carubv10009771m.g, Carubv10009780m.g, Carubv10009796m.g, Carubv10009806m.g, Carubv10009823m.g, Carubv10009895m.g, Carubv10009915m.g, Carubv10009951m.g,
Carubv10009998m.g, Carubv10010018m.g, Carubv10010058m.g, Carubv10010059m.g, Carubv10010070m.g, Carubv10010147m.g, Carubv10010178m.g, Carubv10010224m.g, Carubv10010304m.g, Carubv10010315m.g, Carubv10010460m.g, Carubv10010571m.g, Carubv10010595m.g, Carubv10010612m.g, Carubv10010633m.g, Carubv10010711m.g, Carubv10010789m.g, Carubv10010860m.g, Carubv10010916m.g, Carubv10010947m.g, Carubv10010950m.g, Carubv10010983m.g, Carubv10011044m.g, Carubv10011101m.g, Carubv10011142m.g,
Carubv10011164m.g, Carubv10011175m.g, Carubv10011251m.g, Carubv10011326m.g, Carubv10011580m.g, Carubv10011663m.g, Carubv10011824m.g, Carubv10011889m.g, Carubv10011997m.g, Carubv10012007m.g, Carubv10012017m.g, Carubv10012057m.g, Carubv10012097m.g, Carubv10012109m.g, Carubv10012189m.g, Carubv10012258m.g, Carubv10012312m.g, Carubv10012336m.g, Carubv10012370m.g, Carubv10012377m.g, Carubv10012415m.g, Carubv10012474m.g, Carubv10012498m.g, Carubv10012533m.g, Carubv10012548m.g,
Carubv10012571m.g, Carubv10012602m.g, Carubv10012624m.g, Carubv10012669m.g, Carubv10012910m.g, Carubv10012942m.g, Carubv10012960m.g, Carubv10012971m.g, Carubv10012998m.g, Carubv10013066m.g, Carubv10013210m.g, Carubv10013221m.g, Carubv10013329m.g, Carubv10013349m.g, Carubv10013409m.g, Carubv10013488m.g, Carubv10013557m.g, Carubv10013566m.g, Carubv10013579m.g, Carubv10013750m.g, Carubv10013843m.g, Carubv10014138m.g, Carubv10014258m.g, Carubv10014448m.g, Carubv10014595m.g,
Carubv10014727m.g, Carubv10014788m.g, Carubv10014988m.g, Carubv10015111m.g, Carubv10015212m.g, Carubv10015230m.g, Carubv10015337m.g, Carubv10015352m.g, Carubv10015448m.g, Carubv10015456m.g, Carubv10015551m.g, Carubv10015558m.g, Carubv10015596m.g, Carubv10015607m.g, Carubv10015801m.g, Carubv10015848m.g, Carubv10015985m.g, Carubv10016076m.g, Carubv10016180m.g, Carubv10016188m.g, Carubv10016261m.g, Carubv10016317m.g, Carubv10016403m.g, Carubv10016474m.g, Carubv10016584m.g,
Carubv10016694m.g, Carubv10016737m.g, Carubv10016808m.g, Carubv10016836m.g, Carubv10016892m.g, Carubv10017282m.g, Carubv10017433m.g, Carubv10017474m.g, Carubv10017659m.g, Carubv10017694m.g, Carubv10018070m.g, Carubv10018079m.g, Carubv10018149m.g, Carubv10018191m.g, Carubv10018276m.g, Carubv10018408m.g, Carubv10018492m.g, Carubv10018614m.g, Carubv10018618m.g, Carubv10018658m.g, Carubv10018699m.g, Carubv10018715m.g, Carubv10018719m.g, Carubv10018891m.g, Carubv10018919m.g,
Carubv10018990m.g, Carubv10019127m.g, Carubv10019135m.g, Carubv10019141m.g, Carubv10019298m.g, Carubv10019324m.g, Carubv10019397m.g, Carubv10019418m.g, Carubv10019456m.g, Carubv10019484m.g, Carubv10019888m.g, Carubv10019953m.g, Carubv10019963m.g, Carubv10019970m.g, Carubv10020022m.g, Carubv10020070m.g, Carubv10020148m.g, Carubv10020229m.g, Carubv10020513m.g, Carubv10020585m.g, Carubv10020613m.g, Carubv10020749m.g, Carubv10020894m.g, Carubv10020981m.g, Carubv10021036m.g,
Carubv10021247m.g, Carubv10021325m.g, Carubv10021617m.g, Carubv10021621m.g, Carubv10021643m.g, Carubv10021686m.g, Carubv10021717m.g, Carubv10021752m.g, Carubv10021873m.g, Carubv10022001m.g, Carubv10022083m.g, Carubv10022178m.g, Carubv10022183m.g, Carubv10022201m.g, Carubv10022382m.g, Carubv10022464m.g, Carubv10022505m.g, Carubv10022535m.g, Carubv10022646m.g, Carubv10022711m.g, Carubv10022764m.g, Carubv10022814m.g, Carubv10022892m.g, Carubv10023044m.g, Carubv10023107m.g,
Carubv10023203m.g, Carubv10023227m.g, Carubv10023264m.g, Carubv10023308m.g, Carubv10023328m.g, Carubv10023389m.g, Carubv10023443m.g, Carubv10023454m.g, Carubv10023480m.g, Carubv10023502m.g, Carubv10023520m.g, Carubv10023542m.g, Carubv10023554m.g, Carubv10023703m.g, Carubv10023795m.g, Carubv10023845m.g, Carubv10023903m.g, Carubv10023938m.g, Carubv10023999m.g, Carubv10024048m.g, Carubv10024125m.g, Carubv10024300m.g, Carubv10024413m.g, Carubv10024520m.g, Carubv10024523m.g,
Carubv10024695m.g, Carubv10024737m.g, Carubv10025008m.g, Carubv10025025m.g, Carubv10025047m.g, Carubv10025099m.g, Carubv10025139m.g, Carubv10025320m.g, Carubv10025333m.g, Carubv10025424m.g, Carubv10025430m.g, Carubv10025510m.g, Carubv10025553m.g, Carubv10025655m.g, Carubv10025754m.g, Carubv10025836m.g, Carubv10025886m.g, Carubv10025925m.g, Carubv10025994m.g, Carubv10026103m.g, Carubv10026124m.g, Carubv10026195m.g, Carubv10026360m.g, Carubv10026400m.g, Carubv10026490m.g,
Carubv10026553m.g, Carubv10026585m.g, Carubv10026711m.g, Carubv10026748m.g, Carubv10026763m.g, Carubv10026869m.g, Carubv10026947m.g, Carubv10026949m.g, Carubv10026954m.g, Carubv10027020m.g, Carubv10027125m.g, Carubv10027182m.g, Carubv10027217m.g, Carubv10027273m.g, Carubv10027341m.g, Carubv10027357m.g, Carubv10027396m.g, Carubv10027425m.g, Carubv10027468m.g, Carubv10027509m.g, Carubv10027550m.g, Carubv10027583m.g, Carubv10027587m.g, Carubv10027700m.g, Carubv10027866m.g,
Carubv10027892m.g, Carubv10028061m.g, Carubv10028215m.g, Carubv10028219m.g, Carubv10028284m.g, Carubv10028445m.g, Carubv10028465m.g, Carubv10028616m.g, Carubv10028644m.g, Carubv10028646m.g
